Organism: Methanosphaera cuniculi. Proteins placed by automatic annotation (unreviewed entries).

Sub-pathway: sirohydrochlorin from precorrin-2
Step 1 of 1: precorrin-2 dehydrogenase (EC 1.3.1.76). Genes: ASJ82_02995 (A0A2A2HFV1)
  precorrin-2 + NAD(+) = sirohydrochlorin + NADH + 2 H(+) [RHEA:15613]

Pathway: siroheme biosynthesis (porphyrin-containing compound metabolism) in Methanosphaera cuniculi.
